Tryptophan metabolism in Pirellula staleyi DSM 6068
Subsystem of AGORA2 Pirellula staleyi DSM 6068, a genome-scale metabolic model of Pirellula staleyi DSM 6068, version 2.01. It holds 9 reactions and 11 genes.
Reactions are grouped by the subsystem they have in other AGORA2 strains.

1. Acetyl Coenzyme A C-Acetyltransferase, EC 2.3.1.9
   2 Acetyl-CoA <-> Acetoacetyl-CoA + CoA  (cytoplasm)
   Genes: PSTA_RS12025 or PSTA_RS09260 or PSTA_RS09260 or PSTA_RS12025
   Rhea 21039; KEGG R00238; MetaNetX MNXR95194

2. anthranilate synthase, EC 4.1.3.27
   chorismate + L-glutamine -> anthranilate + L-glutamate + H+ + Pyruvate  (cytoplasm)
   Genes: (PSTA_RS13320 or PSTA_RS12965) and PSTA_RS18860
   MetaNetX MNXR32743

3. anthranilate phosphoribosyltransferase, EC 2.4.2.18
   anthranilate + 5-Phospho-alpha-D-ribose 1-diphosphate -> Diphosphate + N-(5-Phospho-D-ribosyl)anthranilate  (cytoplasm)
   Genes: PSTA_RS21245
   MetaNetX MNXR68365

4. phosphoribosylanthranilate isomerase, EC 5.3.1.24
   N-(5-Phospho-D-ribosyl)anthranilate <-> 1-(2-Carboxyphenylamino)-1-deoxy-D-ribulose 5-phosphate  (cytoplasm)
   Genes: PSTA_RS09825 or PSTA_RS15645
   MetaNetX MNXR4422

5. indole-3-glycerol-phosphate synthase, EC 4.1.1.48
   1-(2-Carboxyphenylamino)-1-deoxy-D-ribulose 5-phosphate + H+ -> C-(3-Indolyl)-glycerol 3-phosphate + CO2 + H2O  (cytoplasm)
   Genes: PSTA_RS01695
   MetaNetX MNXR3091

6. tryptophan synthase (indoleglycerol phosphate), EC 4.2.1.20
   C-(3-Indolyl)-glycerol 3-phosphate + L-serine -> Glyceraldehyde 3-phosphate + H2O + L-tryptophan  (cytoplasm)
   Genes: PSTA_RS18765 and PSTA_RS18760
   MetaNetX MNXR7565

7. (1S,2R)-1-C-(indol-3-yl)glycerol 3-phosphate, EC 4.2.1.20
   C-(3-Indolyl)-glycerol 3-phosphate <-> Glyceraldehyde 3-phosphate + Indole  (cytoplasm)
   Genes: PSTA_RS18765 and PSTA_RS18760
   MetaNetX MNXR9546

8. tryptophan synthase (indole), EC 4.2.1.122, 4.2.1.20
   Indole + L-serine -> H2O + L-tryptophan  (cytoplasm)
   Genes: PSTA_RS18765 and PSTA_RS18760

9. anthranilate synthase 2, EC 4.1.3.27
   chorismate + Ammonium -> anthranilate + H2O + H+ + Pyruvate  (cytoplasm)
   Genes: PSTA_RS18860 and (PSTA_RS13320 or PSTA_RS12965)
   MetaNetX MNXR81688